MapMan bin: Protein translocation > mitochondrion > inner mitochondrion membrane TIM translocation system > component Tim17
Species: Zostera marina
Database: MapMan bin assignment (PLAZA 5.0)
Identifier: 23.2.3.4
Parent bin: Protein translocation > mitochondrion > inner mitochondrion membrane TIM translocation system

Genes assigned to this bin (2):
- Zosma06g19520
- Zosma04g09970
